MapMan bin: RNA processing > organelle machinery > RNA modification > rRNA methylation
Species: Solanum lycopersicum
Database: MapMan bin assignment (PLAZA 5.0)
Identifier: 16.11.3.2
Parent bin: RNA processing > organelle machinery > RNA modification
Child terms with annotated genes: RNA processing > organelle machinery > RNA modification > rRNA methylation > rRNA methyltransferase (CMAL) (1)

RNA processing > organelle machinery > RNA modification > rRNA methylation > rRNA methyltransferase (CMAL) (1):
LOC101266581
